Organism: Desulfobulbus oligotrophicus. Proteins placed by automatic annotation (unreviewed entries).

Sub-pathway: lipid IV(A) from (3R)-3-hydroxytetradecanoyl-[acyl-carrier-protein] and UDP-N-acetyl-alpha-D-glucosamine
Step 1 of 6: acyl-[acyl-carrier-protein]--UDP-N-acetylglucosamine O-acyltransferase (EC 2.3.1.129). Genes: lpxA (HP555_13185, A0A7T5VFF7)
  a (3R)-hydroxyacyl-[ACP] + UDP-N-acetyl-alpha-D-glucosamine = a UDP-3-O-[(3R)-3-hydroxyacyl]-N-acetyl-alpha-D-glucosamine + holo-[ACP] [RHEA:67812]
Step 2 of 6: UDP-3-O-acyl-N-acetylglucosamine deacetylase (EC 3.5.1.108). Genes: lpxC (HP555_11530, A0A7T5VES7)
  a UDP-3-O-[(3R)-3-hydroxyacyl]-N-acetyl-alpha-D-glucosamine + H2O = a UDP-3-O-[(3R)-3-hydroxyacyl]-alpha-D-glucosamine + acetate [RHEA:67816]
Step 6 of 6: tetraacyldisaccharide 4'-kinase (EC 2.7.1.130). Genes: lpxK (HP555_11535, A0A7T6ARE4)
  a lipid A disaccharide + ATP = a lipid IVA + ADP + H(+) [RHEA:67840]

Pathway: lipid IV(A) biosynthesis (glycolipid biosynthesis) in Desulfobulbus oligotrophicus.
